Organism: Miscanthus sinensis
Source: MapMan bin assignment (PLAZA 5.0)

Auxiliary factor (4):
Misin14G024100, Misin15G013800, Misin09G005500, Misin10G008100

MCM8-9 auxiliary complex (4):
Misin16G167400, Misin17G177100, Misin18G095800, Misin19G094400

CDC45-recruitment factor (2):
Misin04G262400 Misin03G233400

Replicated checkpoint protein (4):
Misin01G377800, Misin02G371000, Misin03G369500, Misin04G405200

GINS fork maintenance complex (13):
Misin04G408000, Misin04G409400, Misin05G028100, Misin07G156100, Misin11G265400, Misin14G120700, Misin15G143000, Misin16G044600, Misin16G154800, Misin17G053300, Misin17G167100, MisinT200700, MisinT452500

MapMan bin: Cell cycle organisation > DNA replication > initiation
Identifier: 13.2.2
Parent bin: Cell cycle organisation > DNA replication
Child terms with annotated genes: Cell cycle organisation > DNA replication > initiation > auxiliary factor (CDC45) (4); Cell cycle organisation > DNA replication > initiation > MCM8-9 auxiliary complex (4); Cell cycle organisation > DNA replication > initiation > CDC45-recruitment factor (MCM10) (2); Cell cycle organisation > DNA replication > initiation > replicated DNA checkpoint protein (TopBP1) (4); Cell cycle organisation > DNA replication > initiation > GINS DNA replication fork maintenance complex (13)
